Protein modification > methylation > type-I arginine N-methyltransferase (PRMT10)
Brassica napus, MapMan bin assignment (PLAZA 5.0)

Identifier: 18.10.2
Parent bin: Protein modification > methylation

Genes assigned to this bin (3):
- C02p17080
- C09p44710
- A02p10350
